# Collecting duct acid secretion - Pteropus vampyrus (large flying fox)
KEGG pathway pvp04966
Organism: Pteropus vampyrus (large flying fox) (Eukaryotes > Animals > Mammals > Chiroptera)
Genes are placed on KEGG's reference pathway by orthology. The organism may not use every step.
Class: Organismal Systems > Excretory system

[Genes]
  ATP4A (105306638): potassium-transporting ATPase alpha chain 1 isoform X2 [K01542; EC 7.2.2.19]
  ATP4B (105305088): potassium-transporting ATPase subunit beta [K01543; EC 7.2.2.19]
  ATP6V1A (105303967): V-type proton ATPase catalytic subunit A [K02145; EC 7.1.2.2]
  ATP6V0D2 (105302744): V-type proton ATPase subunit d 2 [K02146]
  ATP6V0D1 (105305719): V-type proton ATPase subunit d 1 isoform X1 [K02146]
  ATP6V1B1 (105295753): V-type proton ATPase subunit B, kidney isoform [K02147]
  ATP6V1B2 (105296552): V-type proton ATPase subunit B, brain isoform [K02147]
  ATP6V1C2 (105295447): LOW QUALITY PROTEIN: V-type proton ATPase subunit C 2 [K02148]
  ATP6V1C1 (105300870): V-type proton ATPase subunit C 1 isoform X1 [K02148]
  ATP6V1D (105309961): V-type proton ATPase subunit D [K02149]
  ATP6V1E2 (105292922): V-type proton ATPase subunit E 2 [K02150]
  ATP6V1E1 (105297242): V-type proton ATPase subunit E 1 [K02150]
  ATP6V1F (105290186): V-type proton ATPase subunit F [K02151]
  ATP6V1G1 (105292645): V-type proton ATPase subunit G 1 [K02152]
  ATP6V1G3 (105296889): V-type proton ATPase subunit G 3 [K02152]
  ATP6V1G2 (105305327): V-type proton ATPase subunit G 2 [K02152]
  ATP6V0E1 (105299305): V-type proton ATPase subunit e 1 [K02153]
  ATP6V0A2 (105289362): V-type proton ATPase 116 kDa subunit a isoform X1 [K02154]
  ATP6V0A4 (105291621): V-type proton ATPase 116 kDa subunit a isoform X1 [K02154]
  ATP6V0A1 (105306292): V-type proton ATPase 116 kDa subunit a isoform X1 [K02154]
  TCIRG1 (105306565): V-type proton ATPase 116 kDa subunit a isoform X1 [K02154]
  ATP6V0C (105303358): V-type proton ATPase 16 kDa proteolipid subunit [K02155]
  SLC4A1 (105303488): band 3 anion transport protein [K06573]
  SLC12A7 (105301305): solute carrier family 12 member 7 [K13627]
  CA2 (105302745): carbonic anhydrase 2 [K18245; EC 4.2.1.1]
